One subsystem of AGORA2 Lactobacillus parabuchneri FAM21829, a genome-scale metabolic model of Lactobacillus parabuchneri FAM21829, version 2.01: 3 reactions and 8 genes.
Reactions are grouped by the subsystem they have in other AGORA2 strains.

1. prephenate dehydrogenase, EC 1.3.1.12
   NAD+ + Prephenate -> 3-(4-hydroxyphenyl)pyruvate + CO2 + NADH  (cytoplasm)
   Genes: FAM21829_RS02885

2. Tyrosine Transaminase, EC 2.6.1.1, 2.6.1.5, 2.6.1.57, 2.6.1.9
   2-Oxoglutarate + L-tyrosine <-> 3-(4-hydroxyphenyl)pyruvate + L-glutamate  (cytoplasm)
   Genes: FAM21829_RS02400 or FAM21829_RS00815 or FAM21829_RS02655 or FAM21829_RS06065 or FAM21829_RS03180 or FAM21829_RS10860 or (unknown gene and FAM21829_RS00295)

3. PrephenateNADP+ oxidoreductase(decarboxylating), EC 1.3.1.13
   NADP+ + Prephenate -> 3-(4-hydroxyphenyl)pyruvate + CO2 + NADPH  (cytoplasm)
   Genes: FAM21829_RS02885

Genes: FAM21829_RS02885, FAM21829_RS02400, FAM21829_RS00815, FAM21829_RS02655, FAM21829_RS06065, FAM21829_RS03180, FAM21829_RS10860, FAM21829_RS00295

Subsystem: Tyrosine metabolism